Butanoate metabolism - Thermococcus camini
KEGG pathway tcq00650
Organism: Thermococcus camini (Prokaryotes > Archaea > Methanobacteriota > Thermococcus)
The steps and any description are KEGG's general ones. This genome's genes are matched to them by orthology.
Class: Metabolism > Carbohydrate metabolism

## Reactions
- Acetyl-CoA <=> Acetoacetyl-CoA. 2 Acetyl-CoA <=> CoA + Acetoacetyl-CoA (R00238, EC 2.3.1.9). Catalysed by acetyl-CoA C-acetyltransferase: TIRI35C_1773.
- Acetoacetyl-CoA + Acetyl-CoA => (S)-3-Hydroxy-3-methylglutaryl-CoA. (S)-3-Hydroxy-3-methylglutaryl-CoA + CoA <=> Acetyl-CoA + H2O + Acetoacetyl-CoA (R01978, EC 2.3.3.10). Catalysed by hydroxymethylglutaryl-CoA synthase: TIRI35C_1774.
- 4-Aminobutanoate <=> Succinate semialdehyde. 4-Aminobutanoate + 2-Oxoglutarate <=> Succinate semialdehyde + L-Glutamate (R01648, EC 2.6.1.19). Catalysed by 4-aminobutyrate aminotransferase: TIRI35C_0852, TIRI35C_2108.
- Pyruvate => (S)-2-Acetolactate. (S)-2-Acetolactate + CO2 <=> 2 Pyruvate (R00226, EC 2.2.1.6). Catalysed by acetolactate synthase I/III small subunit: TIRI35C_1735.
- Pyruvate => Acetyl-CoA. 2 Reduced ferredoxin + Acetyl-CoA + CO2 + 2 H+ <=> 2 Oxidized ferredoxin + Pyruvate + CoA (R01196, EC 1.2.7.1, 1.2.7.11). Catalysed by pyruvate ferredoxin oxidoreductase alpha subunit: porA (TIRI35C_1964); pyruvate ferredoxin oxidoreductase beta subunit: porB (TIRI35C_1965); pyruvate ferredoxin oxidoreductase delta subunit: porD (TIRI35C_1963); 2-oxoglutarate/2-oxoacid ferredoxin oxidoreductase subunit alpha: korA (TIRI35C_0964), korA (TIRI35C_0969), TIRI35C_1287; 2-oxoglutarate/2-oxoacid ferredoxin oxidoreductase subunit beta: korB (TIRI35C_0963), korB (TIRI35C_0968), TIRI35C_1288; 2-oxoisovalerate/pyruvate ferredoxin oxidoreductase gamma subunit: porG (TIRI35C_1959).
- Maleic acid <=> Fumarate (R01087, EC 5.2.1.1). Catalysed by maleate isomerase: TIRI35C_1486.
- Glutaconyl-1-CoA => Crotonoyl-CoA. Glutaconyl-1-CoA <=> Crotonoyl-CoA + CO2 (R03028, EC 1.3.8.6, 7.2.4.5). Catalysed by carboxybiotin decarboxylase: gcdB (TIRI35C_0384); glutaconyl-CoA/methylmalonyl-CoA decarboxylase subunit gamma: gcdC (TIRI35C_0385); glutaconyl-CoA/methylmalonyl-CoA decarboxylase subunit delta: TIRI35C_0386.
